Organism: Schrenkiella parvula
Source: MapMan bin assignment (PLAZA 5.0)

Genes assigned to this bin (3):
- Sp7g16370
- Sp2g11240
- Sp5g04950

MapMan bin: Protein modification > targeting peptide maturation > plastid > carboxy-terminal processing peptidase (CtpA)
Identifier: 18.11.3.3
Parent bin: Protein modification > targeting peptide maturation > plastid
